Cationic antimicrobial peptide (CAMP) resistance - Cardinium endosymbiont cEper1 of Encarsia pergandiella
KEGG pathway che01503
Organism: Cardinium endosymbiont cEper1 of Encarsia pergandiella (Prokaryotes > Bacteria > Bacteroidota > Cardinium)
Genes are placed on KEGG's reference pathway by orthology. The organism may not use every step.
Class: Human Diseases > Drug resistance: antimicrobial

## Interactions and regulation (reference wiring, genes placed by orthology)
Key: -> activation, -| inhibition, => induced expression, =| repressed expression, --- binding, -+- dissociation, ..> indirect effect, -/- lost interaction, ... state change.
lpxA -> KDO2-lipid A

## Genes
CAHE_0167: Probable periplasmic serine endoprotease DegP-like [K04771; EC 3.4.21.107]
CAHE_0199: protein of unknown function [K12340]
lpxA (CAHE_0246): Acyl-[acyl-carrier-protein]--UDP-N-acetylglucosamine O-acyltransferase [K00677; EC 2.3.1.129]
